# Ces3a
Organism: Mus musculus (translated from human by orthology)
Evidence: text mining, prediction, high-throughput screens or automatic expansion of pathway diagrams; not curated as such by hand
Identifier: Q63880
Protein name: Carboxylesterase 3A

Text-mined or predicted regulation:
1. Sp1 induces transcription of Ces3a [GEREDB; PMID 11337511]
2. Transcription factors without a cited paper, each regulates transcription of Ces3a: Ctcf [ENCODE-proximal, PAZAR, DoRothEA confidence D]; E2f1, Egr1, Ets1, Fos [PAZAR, DoRothEA confidence D]